Cysteine biosynthesis in Celeribacter indicus P73

Genome GCF_000819565.1 (Alphaproteobacteria); 7 of 8 orthologous groups present.

- MET3, Sulfate adenylyltransferase small subunit (COG2046; EC 2.7.7.4): P73_RS18275 (WP_043870691.1, 570 aa)
- CysC, Adenylylsulfate kinase (COG0529; EC 2.7.1.25): P73_RS18275 (WP_043870691.1, 570 aa)
- CysH, Phosphoadenylyl sulfate (PAPS) reductase (COG0175; EC 1.8.4.8): P73_RS15120 (WP_043870212.1, 258 aa)
- CysJ, Sulfite reductase alpha subunit (flavoprotein) (COG0369; EC 1.8.1.2): P73_RS22855 (WP_043872239.1, 735 aa)
- CysI, Sulfite reductase beta subunit (hemoprotein) (COG0155; EC 1.8.1.2): P73_RS02520 (WP_043868312.1, 386 aa), P73_RS15115 (WP_043870211.1, 561 aa)
- CysE, Serine acetyltransferase (COG1045; EC 2.3.1.30): P73_RS08610 (WP_043869299.1, 269 aa), P73_RS26475 (WP_245629263.1, 575 aa)
- CysK, Cysteine synthase (COG0031; EC 2.5.1.47): P73_RS08850 (WP_043869334.1, 348 aa), P73_RS14670 (WP_043870144.1, 307 aa)
Not found in this genome: CysN (COG2895)
